Vesicle trafficking > Golgi-ER retrograde trafficking > vesicle tethering > COG tethering complex
Actinidia chinensis, MapMan bin assignment (PLAZA 5.0)

Identifier: 22.2.3.1
Parent bin: Vesicle trafficking > Golgi-ER retrograde trafficking > vesicle tethering
Child terms with annotated genes: Vesicle trafficking > Golgi-ER retrograde trafficking > vesicle tethering > COG tethering complex > component COG1 (3); Vesicle trafficking > Golgi-ER retrograde trafficking > vesicle tethering > COG tethering complex > component COG2 (2); Vesicle trafficking > Golgi-ER retrograde trafficking > vesicle tethering > COG tethering complex > component COG3 (1); Vesicle trafficking > Golgi-ER retrograde trafficking > vesicle tethering > COG tethering complex > component COG4 (2); Vesicle trafficking > Golgi-ER retrograde trafficking > vesicle tethering > COG tethering complex > component COG5 (3); Vesicle trafficking > Golgi-ER retrograde trafficking > vesicle tethering > COG tethering complex > component COG6 (2); Vesicle trafficking > Golgi-ER retrograde trafficking > vesicle tethering > COG tethering complex > component COG7 (3); Vesicle trafficking > Golgi-ER retrograde trafficking > vesicle tethering > COG tethering complex > component COG8 (2)

Vesicle trafficking > Golgi-ER retrograde trafficking > vesicle tethering > COG tethering complex > component COG1 (3):
Actinidia22485, Actinidia22096, Actinidia30566

Vesicle trafficking > Golgi-ER retrograde trafficking > vesicle tethering > COG tethering complex > component COG2 (2):
- Actinidia15838
- Actinidia25587

Vesicle trafficking > Golgi-ER retrograde trafficking > vesicle tethering > COG tethering complex > component COG3 (1):
Actinidia05573

Vesicle trafficking > Golgi-ER retrograde trafficking > vesicle tethering > COG tethering complex > component COG4 (2):
Actinidia08007, Actinidia33035

Vesicle trafficking > Golgi-ER retrograde trafficking > vesicle tethering > COG tethering complex > component COG5 (3):
- Actinidia12538
- Actinidia25071
- Actinidia12539

Vesicle trafficking > Golgi-ER retrograde trafficking > vesicle tethering > COG tethering complex > component COG6 (2):
Actinidia01255 Actinidia32787

Vesicle trafficking > Golgi-ER retrograde trafficking > vesicle tethering > COG tethering complex > component COG7 (3):
Actinidia24695 Actinidia31780 Actinidia01052

Vesicle trafficking > Golgi-ER retrograde trafficking > vesicle tethering > COG tethering complex > component COG8 (2):
- Actinidia03557
- Actinidia29326
